L-proline biosynthesis in Herpetosiphon geysericola

Class: Amino-acid biosynthesis. Proteins placed by automatic annotation (unreviewed entries).

Sub-pathway: L-glutamate 5-semialdehyde from L-glutamate
Step 1 of 2: glutamate 5-kinase (EC 2.7.2.11). Genes: proB (SE18_24955, A0A0P6XUQ7)
  L-glutamate + ATP = L-glutamyl 5-phosphate + ADP [RHEA:14877]
Step 2 of 2: glutamate-5-semialdehyde dehydrogenase (EC 1.2.1.41). Genes: proA (SE18_24945, A0A0P6XCN2)
  L-glutamate 5-semialdehyde + phosphate + NADP(+) = L-glutamyl 5-phosphate + NADPH + H(+) [RHEA:19541]

Sub-pathway: L-proline from L-glutamate 5-semialdehyde
Step 1 of 1: pyrroline-5-carboxylate reductase (EC 1.5.1.2). Genes: proC (SE18_20505, A0A0P6XNJ2)
  L-proline + NAD(+) = (S)-1-pyrroline-5-carboxylate + NADH + 2 H(+) [RHEA:14105]
  L-proline + NADP(+) = (S)-1-pyrroline-5-carboxylate + NADPH + 2 H(+) [RHEA:14109]
